Organism: Sedimentisphaera salicampi ST-PulAB-D4, genome GCF_002117005.1 (Planctomycetota); 1 of 7 orthologous groups of one pathway present.

- NqrF, Na+-transporting NADH:ubiquinone oxidoreductase, subunit NqrF (COG2871; EC 7.2.1.1): STSP1_RS07740 (WP_161491676.1, 331 aa)
  a ubiquinone + n Na(+)(in) + NADH + H(+) = a ubiquinol + n Na(+)(out) + NAD(+)
Not found in this genome: NqrA (COG1726), NqrB (COG1805), NqrC (COG2869), NqrD (COG1347), NqrE (COG2209), NqrM (COG2991)

Pathway or system: Na+-translocating NADH dehydrogenase.
